MapMan bin: Protein biosynthesis > ribosome biogenesis > small ribosomal subunit (SSU) > SSU processome > pre-40S ribosomal subunit nuclear assembly
Species: Spirodela polyrhiza
Database: MapMan bin assignment (MapMan store resource 545)
Identifier: 17.1.3.2.1
Parent bin: Protein biosynthesis > ribosome biogenesis > small ribosomal subunit (SSU) > SSU processome
Child terms with annotated genes: Protein biosynthesis > ribosome biogenesis > small ribosomal subunit (SSU) > SSU processome > pre-40S ribosomal subunit nuclear assembly > MPP10 module (3); Protein biosynthesis > ribosome biogenesis > small ribosomal subunit (SSU) > SSU processome > pre-40S ribosomal subunit nuclear assembly > assembly factor (UTP7) (1); Protein biosynthesis > ribosome biogenesis > small ribosomal subunit (SSU) > SSU processome > pre-40S ribosomal subunit nuclear assembly > assembly factor (UTP14) (1); Protein biosynthesis > ribosome biogenesis > small ribosomal subunit (SSU) > SSU processome > pre-40S ribosomal subunit nuclear assembly > assembly factor (UTP11) (1); Protein biosynthesis > ribosome biogenesis > small ribosomal subunit (SSU) > SSU processome > pre-40S ribosomal subunit nuclear assembly > assembly factor (NOC4) (1); Protein biosynthesis > ribosome biogenesis > small ribosomal subunit (SSU) > SSU processome > pre-40S ribosomal subunit nuclear assembly > assembly factor (SWA3/RH36) (1); Protein biosynthesis > ribosome biogenesis > small ribosomal subunit (SSU) > SSU processome > pre-40S ribosomal subunit nuclear assembly > assembly factor (FAP7/AAK6) (1); Protein biosynthesis > ribosome biogenesis > small ribosomal subunit (SSU) > SSU processome > pre-40S ribosomal subunit nuclear assembly > UtpA module (3); Protein biosynthesis > ribosome biogenesis > small ribosomal subunit (SSU) > SSU processome > pre-40S ribosomal subunit nuclear assembly > UtpB module (6); Protein biosynthesis > ribosome biogenesis > small ribosomal subunit (SSU) > SSU processome > pre-40S ribosomal subunit nuclear assembly > UtpC module (2); Protein biosynthesis > ribosome biogenesis > small ribosomal subunit (SSU) > SSU processome > pre-40S ribosomal subunit nuclear assembly > assembly factor (ENP1) (1); Protein biosynthesis > ribosome biogenesis > small ribosomal subunit (SSU) > SSU processome > pre-40S ribosomal subunit nuclear assembly > assembly factor (UTP2/NOP14) (1); Protein biosynthesis > ribosome biogenesis > small ribosomal subunit (SSU) > SSU processome > pre-40S ribosomal subunit nuclear assembly > assembly factor (Sof1) (1); Protein biosynthesis > ribosome biogenesis > small ribosomal subunit (SSU) > SSU processome > pre-40S ribosomal subunit nuclear assembly > assembly factor (Rrp9/YAO1) (1); Protein biosynthesis > ribosome biogenesis > small ribosomal subunit (SSU) > SSU processome > pre-40S ribosomal subunit nuclear assembly > assembly factor (RRP5) (1)

Protein biosynthesis > ribosome biogenesis > small ribosomal subunit (SSU) > SSU processome > pre-40S ribosomal subunit nuclear assembly > MPP10 module (3):
- spipo24g0030500
- spipo0g0081300
- spipo19g0016000

Protein biosynthesis > ribosome biogenesis > small ribosomal subunit (SSU) > SSU processome > pre-40S ribosomal subunit nuclear assembly > assembly factor (UTP7) (1):
spipo25g0016400

Protein biosynthesis > ribosome biogenesis > small ribosomal subunit (SSU) > SSU processome > pre-40S ribosomal subunit nuclear assembly > assembly factor (UTP14) (1):
- spipo22g0013800

Protein biosynthesis > ribosome biogenesis > small ribosomal subunit (SSU) > SSU processome > pre-40S ribosomal subunit nuclear assembly > assembly factor (UTP11) (1):
- spipo2g0096900

Protein biosynthesis > ribosome biogenesis > small ribosomal subunit (SSU) > SSU processome > pre-40S ribosomal subunit nuclear assembly > assembly factor (NOC4) (1):
spipo1g0054600

Protein biosynthesis > ribosome biogenesis > small ribosomal subunit (SSU) > SSU processome > pre-40S ribosomal subunit nuclear assembly > assembly factor (SWA3/RH36) (1):
spipo7g0028300

Protein biosynthesis > ribosome biogenesis > small ribosomal subunit (SSU) > SSU processome > pre-40S ribosomal subunit nuclear assembly > assembly factor (FAP7/AAK6) (1):
spipo1g0025600

Protein biosynthesis > ribosome biogenesis > small ribosomal subunit (SSU) > SSU processome > pre-40S ribosomal subunit nuclear assembly > UtpA module (3):
- spipo16g0011300
- spipo24g0001300
- spipo8g0065100

Protein biosynthesis > ribosome biogenesis > small ribosomal subunit (SSU) > SSU processome > pre-40S ribosomal subunit nuclear assembly > UtpB module (6):
spipo10g0001100 spipo17g0000900 spipo1g0061200 spipo21g0036900 spipo22g0000200 spipo8g0005900

Protein biosynthesis > ribosome biogenesis > small ribosomal subunit (SSU) > SSU processome > pre-40S ribosomal subunit nuclear assembly > UtpC module (2):
- spipo3g0107800
- spipo7g0066700

Protein biosynthesis > ribosome biogenesis > small ribosomal subunit (SSU) > SSU processome > pre-40S ribosomal subunit nuclear assembly > assembly factor (ENP1) (1):
- spipo4g0101300

Protein biosynthesis > ribosome biogenesis > small ribosomal subunit (SSU) > SSU processome > pre-40S ribosomal subunit nuclear assembly > assembly factor (UTP2/NOP14) (1):
- spipo2g0081800

Protein biosynthesis > ribosome biogenesis > small ribosomal subunit (SSU) > SSU processome > pre-40S ribosomal subunit nuclear assembly > assembly factor (Sof1) (1):
spipo13g0048700

Protein biosynthesis > ribosome biogenesis > small ribosomal subunit (SSU) > SSU processome > pre-40S ribosomal subunit nuclear assembly > assembly factor (Rrp9/YAO1) (1):
spipo8g0026300

Protein biosynthesis > ribosome biogenesis > small ribosomal subunit (SSU) > SSU processome > pre-40S ribosomal subunit nuclear assembly > assembly factor (RRP5) (1):
spipo9g0011200
